A KEGG organism pathway
Organism: Tenacibaculum tangerinum (Prokaryotes > Bacteria > Bacteroidota > Tenacibaculum)
Projected from a reference pathway through KEGG orthologs, so not all of it need apply to this organism.
Only part of this genome's gene assignments is listed here.

Reactions
* Malonyl-CoA + Acyl-carrier protein => Malonyl-[acyl-carrier protein]. Malonyl-CoA + Acyl-carrier protein <=> CoA + Malonyl-[acyl-carrier protein] (R01626, EC 2.3.1.39). Catalysed by [acyl-carrier-protein] S-malonyltransferase: fabD (P8625_13870).

Other genes on the map
* P8625_10670: acyl-ACP desaturase [K03921; EC 1.14.19.2, 1.14.19.11, 1.14.19.26]

This pathway is Mycolic acid biosynthesis - Tenacibaculum tangerinum.
KEGG pathway ttg00074
Class: Metabolism > Lipid metabolism
